Organism: Pan troglodytes

Ligands in cell-cell communication lists:
1. ANGPTL4: listed by ConnectomeDB2025; inferred from the human pair; PMID 28740178
2. [this receptor]: listed by ConnectomeDB2025; inferred from the human pair; PMID 29742438
3. CDH8: listed by ConnectomeDB2025; inferred from the human pair; PMID 29742438

Receptor: CDH11